A KEGG organism pathway
Organism: Singulisphaera acidiphila (Prokaryotes > Bacteria > Planctomycetota > Singulisphaera)
Derived from the reference map by orthology, which does not show that the pathway is active here.

Reactions
* Delta7-Avenasterol => 5-Dehydroavenasterol. Delta7-Avenasterol + 2 Ferrocytochrome b5 + Oxygen + 2 H+ <=> 5-Dehydroavenasterol + 2 Ferricytochrome b5 + 2 H2O (R07486, EC 1.14.19.20). Catalysed by Delta7-sterol 5-desaturase: Sinac_3507.
* Episterol => 5-Dehydroepisterol. Episterol + 2 Ferrocytochrome b5 + Oxygen + 2 H+ <=> 5-Dehydroepisterol + 2 Ferricytochrome b5 + 2 H2O (R07491, EC 1.14.19.20). Catalysed by Delta7-sterol 5-desaturase: Sinac_3507.
* Lathosterol => 7-Dehydrocholesterol. Lathosterol + 2 Ferrocytochrome b5 + Oxygen + 2 H+ <=> 7-Dehydrocholesterol + 2 Ferricytochrome b5 + 2 H2O (R07215, EC 1.14.19.20). Catalysed by Delta7-sterol 5-desaturase: Sinac_3507.
* Episterol => 5,7,24(28)-Ergostatrienol. Episterol + 2 Ferrocytochrome b5 + Oxygen + 2 H+ <=> 5,7,24(28)-Ergostatrienol + 2 Ferricytochrome b5 + 2 H2O (R07505). Catalysed by Delta7-sterol 5-desaturase: Sinac_3507.

Name of this pathway: Steroid biosynthesis - Singulisphaera acidiphila
KEGG pathway saci00100
Class: Metabolism > Lipid metabolism
